Protein neddylation in Megaselia scalaris

Class: Protein modification. Proteins placed by automatic annotation (unreviewed entries).

Other members. Genes: MESCA001976 (T1GF47)
